Organism: Beta vulgaris
Source: MapMan bin assignment (PLAZA 5.0)

Genes assigned to this bin (2):
- EL10Ac2g04729
- EL10Ac5g12704

MapMan bin: Cell cycle organisation > mitosis and meiosis > metaphase to anaphase transition > Anaphase-Promoting Complex/Cyclosome (APC/C)-dependent ubiquitination > activator protein (FZR)
Identifier: 13.3.3.1.3
Parent bin: Cell cycle organisation > mitosis and meiosis > metaphase to anaphase transition > Anaphase-Promoting Complex/Cyclosome (APC/C)-dependent ubiquitination
